A KEGG organism pathway
Organism: Rhodococcoides fascians D188 (Prokaryotes > Bacteria > Actinomycetota > Rhodococcoides)
Genes are placed on KEGG's reference pathway by orthology. The organism may not use every step.

Reactions:
* OPC8-CoA => trans-2-Enoyl-OPC8-CoA. OPC8-CoA + FAD <=> trans-2-Enoyl-OPC8-CoA + FADH2 (R07888, EC 1.3.3.6). Catalysed by acyl-CoA oxidase: acrC_1 (A3L23_02825).
* 3-Oxo-OPC8-CoA => OPC6-CoA. OPC6-CoA + Acetyl-CoA <=> CoA + 3-Oxo-OPC8-CoA (R07891, EC 2.3.1.16). Catalysed by acetyl-CoA acyltransferase: paaJ_2 (A3L23_04449).
* OPC6-CoA => trans-2-Enoyl-OPC6-CoA. OPC6-CoA + FAD <=> trans-2-Enoyl-OPC6-CoA + FADH2 (R07892, EC 1.3.3.6). Catalysed by acyl-CoA oxidase: acrC_1.
* 3-Oxo-OPC6-CoA => OPC4-CoA. OPC4-CoA + Acetyl-CoA <=> CoA + 3-Oxo-OPC6-CoA (R07895, EC 2.3.1.16). Catalysed by acetyl-CoA acyltransferase: paaJ_2.
* OPC4-CoA => trans-2-Enoyl-OPC4-CoA. OPC4-CoA + FAD <=> trans-2-Enoyl-OPC4-CoA + FADH2 (R07896, EC 1.3.3.6). Catalysed by acyl-CoA oxidase: acrC_1.
* 3-Oxo-OPC4-CoA => (+)-7-Isojasmonic acid CoA. (+)-7-Isojasmonic acid CoA + Acetyl-CoA <=> CoA + 3-Oxo-OPC4-CoA (R07899, EC 2.3.1.16). Catalysed by acetyl-CoA acyltransferase: paaJ_2.

The pathway described above: alpha-Linolenic acid metabolism - Rhodococcoides fascians D188
KEGG pathway rfa00592
Class: Metabolism > Lipid metabolism
